UDP-alpha-D-glucuronate biosynthesis in Halalkalibacter akibai JCM 9157

Class: Nucleotide-sugar biosynthesis. Proteins placed by automatic annotation (unreviewed entries).

Sub-pathway: UDP-alpha-D-glucuronate from UDP-alpha-D-glucose
Step 1 of 1: UDP-glucose 6-dehydrogenase (EC 1.1.1.22). Genes: JCM9157_2945 (W4QVZ5), JCM9157_3698 (W4QWK8)
  UDP-alpha-D-glucose + 2 NAD(+) + H2O = UDP-alpha-D-glucuronate + 2 NADH + 3 H(+) [RHEA:23596]
